D-ribose degradation in Aaosphaeria arxii CBS 175.79

Class: Carbohydrate metabolism. Proteins placed by automatic annotation (unreviewed entries).

Sub-pathway: D-ribose 5-phosphate from beta-D-ribopyranose
Step 2 of 2: ribokinase (EC 2.7.1.15). Genes: BU24DRAFT_450406 (A0A6A5XS55), BU24DRAFT_361792 (A0A6A5Y839)
  D-ribose + ATP = D-ribose 5-phosphate + ADP + H(+) [RHEA:13697]
